Organism: Rattus norvegicus (translated from human by orthology)
Evidence: text mining, prediction, high-throughput screens or automatic expansion of pathway diagrams; not curated as such by hand

Text-mined or predicted regulation:
A0A0G2K638 induces transcription of [this gene product] [ExTRI; PMID 14715527, 16603485]
Gata6 (Transcription factor GATA-6) induces transcription of [this gene product] [ExTRI; PMID 14715527, 16603485]
Gata4 (Transcription factor GATA-4) induces transcription of [this gene product] [ExTRI; PMID 14715527]
Hnf4a induces transcription of [this gene product] [ARACNe-GTEx, ENCODE-proximal, ExTRI, PAZAR, DoRothEA confidence D; PMID 23318274]
Pdx1 (Pancreas/duodenum homeobox protein 1) induces transcription of [this gene product] [ExTRI; PMID 22640736]
Tfap2a induces transcription of [this gene product] [ExTRI; PMID 7574486]
Transcription factors without a cited paper, each regulates transcription of [this gene product]: A0A0G2JSI8 [RegNetwork, TRED, DoRothEA confidence D]; A0A8I5ZMQ8, Egr1 [PAZAR, DoRothEA confidence D]; A6IBW0, A6KID6, Cebpb, Gata2, Jund, Max, Myc, Nfya, Nfyb, Tal1 [ENCODE-distal]; A6IXY6, A6K7B1, Hnf4g, Sp1 [ENCODE-proximal]; Ep300 [ENCODE-distal, ENCODE-proximal]; Hhex, Sox13 [ReMap, DoRothEA confidence D]

Target: Fabp1
Identifier: P02692
Protein name: Fatty acid-binding protein, liver